Organism: Glycine max
Source: SoyCyc table of 20230103 (computationally predicted pathway/genome database)

Reaction steps:
1. pyruvate + NADH + H+ <=> (S)-lactate + NAD+ (EC 1.1.1.27)
   enzyme: L-lactate dehydrogenase, encoded by Glyma.17G140600, Glyma.01G210400, Glyma.05G058100

Genes (3): Glyma.17G140600, Glyma.01G210400, Glyma.05G058100

Pathway name: pyruvate fermentation to (S)-lactate

Identifier: PWY-5481
Synonyms: pyruvic acid fermentation to L-lactic acid
Pathway class: Pyruvate Fermentation to Lactate
Part of: superpathway of anaerobic sucrose degradation
Evidence in the reference record: computational

Summary (from the reference record of this pathway):
Pyruvate, the final product of glycolysis, is often converted to lactate in the absence of oxygen. The reaction helps the organism alleviate excess of reducing power in the form of NADH. The enzyme catalyzing this reaction, lactate dehydrogenase, is found in most organisms, including both prokaryotes and eukaryotes. Although there is evidence for protein with similarity to lactate dehydrogenase in Arabidopsis, the biochemical activity and biological importance of this enzyme has not been characterized in this species. But, there is evidence that lactose dehydrogenase transcripts are up-regulated in other plant species, such as tomato, under anoxic conditions. An accompanying rise in lactate dehydrogenase activity occurs under these conditions [PMID 9426593]. pyruvate, the final product of glycolysis, is often converted to lactate in the absence of oxygen. The reaction helps the organism alleviate excess of reducing power in the form of NADH. The enzyme catalyzing this reaction, lactate dehydrogenase, is found in most organisms, including both prokaryotes and eukaryotes.
